EMBL GEMs Streptomyces indicus CGMCC 4 5727: Transport, Outer Membrane
Organism: Streptomyces indicus CGMCC 4 5727
17 reactions and 2 genes.
The model file names no subsystems; reactions are grouped by the subsystem or pathway that their identifiers have in BiGG, VMH, KEGG or MetaCyc, so a group may be only a fragment of its pathway.

- 2-Dehydro-D-gluconate [extracellular space] <=> 2-Dehydro-D-gluconate [periplasm]. Ketogluconate transport via diffusion  extracellular to periplasm, no gene assigned.
- 4-Hydroxybenzaldehyde [extracellular space] <=> 4-Hydroxybenzaldehyde [periplasm]. 4-hydroxybenzaldehyde transport via diffusion (extracellular to periplasm), encoded by WP_093611682.1.
- 4-Hydroxybenzoate [extracellular space] <=> 4-Hydroxybenzoate [periplasm]. 4-Hydroxybenzoate transport (extracellular), encoded by WP_093611682.1.
- Arsenate [extracellular space] <=> Arsenate [periplasm]. Arsenate transporter (extracellular to periplasm), encoded by WP_093611682.1.
- Benzyl alcohol [periplasm] <=> Benzyl alcohol [extracellular space]. Benzyl alcohol transport via diffusion (extraorganism to periplasm), encoded by WP_093611682.1.
- Benzoate [extracellular space] <=> Benzoate [periplasm]. Benzoate transport via diffusion (extracellular to periplasm), encoded by WP_093611682.1.
- Choline sulfate [extracellular space] <=> Choline sulfate [periplasm]. CHOLS LPAREN ex RPAREN, no gene assigned.
- Deoxyadenosine [extracellular space] <=> Deoxyadenosine [periplasm]. Deoxyadenosine transport via diffusion (extracellular to periplasm), no gene assigned.
- Deoxycytidine [extracellular space] <=> Deoxycytidine [periplasm]. Deoxycytidine transport via diffusion (extracellular to periplasm), no gene assigned.
- Guanine [extracellular space] <=> Guanine [periplasm]. Guanine transport via diffusion (extracellular to periplasm), encoded by WP_093611682.1.
- 4-Hydroxyphenylacetate [extracellular space] <=> 4-Hydroxyphenylacetate [periplasm]. 4-hydroxyphenylacetate transport via diffusion (extracellular to periplasm), encoded by WP_093613377.1.
- Inosine [extracellular space] <=> Inosine [periplasm]. Inosine transport via diffusion (extracellular to periplasm), no gene assigned.
- L-Cysteate [extracellular space] <=> L-Cysteate [periplasm]. L-cysteate transport via ABC system  (extracellular to periplasm), encoded by WP_093611682.1.
- Oxalate [extracellular space] <=> Oxalate [periplasm]. Oxalate:Formate antiporter (extracellular to periplasm), encoded by WP_093611682.1.
- Protoheme [periplasm] => Protoheme [extracellular space]. Protoheme transport irreversible out via diffusion (periplasm to extracellular), no gene assigned.
- Toluene [extracellular space] <=> Toluene [periplasm]. Toluene  outer membrane porin transport, encoded by WP_093611682.1.
- Tetradecenoate (n-C14:1) [extracellular space] => Tetradecenoate (n-C14:1) [periplasm]. Tetradecenoate transport via facilitated irreversible diffusion (extracellular to periplasm), no gene assigned.

Genes: WP_093611682.1, WP_093613377.1